Serotonin biosynthesis in Furnarius figulus

Class: Aromatic compound metabolism. Proteins placed by automatic annotation (unreviewed entries).

Sub-pathway: serotonin from L-tryptophan
Step 1 of 2: tryptophan 5-monooxygenase (EC 1.14.16.4). Genes: Tph1 (FURFIG_R06956, A0A7K5B295), Tph2 (FURFIG_R05589, A0A7K5BA53)
  (6R)-L-erythro-5,6,7,8-tetrahydrobiopterin + L-tryptophan + O2 = 5-hydroxy-L-tryptophan + (4aS,6R)-4a-hydroxy-L-erythro-5,6,7,8-tetrahydrobiopterin [RHEA:16709]
